Tricarboxylic acid cycle in Mycobacterium lacus

Class: Carbohydrate metabolism. Proteins placed by automatic annotation (unreviewed entries).

Sub-pathway: succinyl-CoA from 2-oxoglutarate (dehydrogenase route)
Step 1 of 1: dihydrolipoyllysine-residue succinyltransferase (EC 2.3.1.61); oxoglutarate dehydrogenase (succinyl-transferring) (EC 1.2.4.2); 2-hydroxy-3-oxoadipate synthase (EC 2.2.1.5); 2-oxoglutarate decarboxylase (EC 4.1.1.71). Genes: kgd (MLAC_08740, A0A7I7NG99)
  N(6)-[(R)-dihydrolipoyl]-L-lysyl-[protein] + succinyl-CoA = N(6)-[(R)-S(8)-succinyldihydrolipoyl]-L-lysyl-[protein] + CoA [RHEA:15213]
  N(6)-[(R)-lipoyl]-L-lysyl-[protein] + 2-oxoglutarate + H(+) = N(6)-[(R)-S(8)-succinyldihydrolipoyl]-L-lysyl-[protein] + CO2 [RHEA:12188]
  glyoxylate + 2-oxoglutarate + H(+) = 2-hydroxy-3-oxoadipate + CO2 [RHEA:14341]
  2-oxoglutarate + H(+) = succinate semialdehyde + CO2 [RHEA:10524]

Sub-pathway: succinate from succinyl-CoA (ligase route)
Step 1 of 1: succinate--CoA ligase (ADP-forming) (EC 6.2.1.5); succinate--CoA ligase (GDP-forming) (EC 6.2.1.4). Genes: sucC (MLAC_32050, A0A1X1XZC9), sucD (MLAC_32040, A0A1X1XZL2)
  succinate + ATP + CoA = succinyl-CoA + ADP + phosphate [RHEA:17661]
  GTP + succinate + CoA = succinyl-CoA + GDP + phosphate [RHEA:22120]

Sub-pathway: fumarate from succinate (eukaryal route)
Step 1 of 1: succinate dehydrogenase (EC 1.3.5.1). Genes: sdhA (MLAC_32900, A0A7I7NMW8)
  a quinone + succinate = fumarate + a quinol [RHEA:40523]

Sub-pathway: (S)-malate from fumarate
Step 1 of 1: fumarate hydratase (EC 4.2.1.2). Genes: fumC (MLAC_06740, A0A1X1YTU7)
  (S)-malate = fumarate + H2O [RHEA:12460]

Sub-pathway: oxaloacetate from (S)-malate (quinone route)
Step 1 of 1: malate dehydrogenase (quinone) (EC 1.1.5.4). Genes: mqo (MLAC_27700, A0A1X1YNE5)
  (S)-malate + a quinone = a quinol + oxaloacetate [RHEA:46012]

Sub-pathway: isocitrate from oxaloacetate
Step 1 of 2: citrate synthase (unknown stereospecificity) (EC 2.3.3.16); citrate (Si)-synthase (EC 2.3.3.1). Genes: gltA2 (MLAC_03860, A0A7I7NEH7)
  oxaloacetate + acetyl-CoA + H2O = citrate + CoA + H(+) [RHEA:16845]
Step 1 of 2: citrate synthase (unknown stereospecificity) (EC 2.3.3.16); citrate (Si)-synthase (EC 2.3.3.1); 2-methylcitrate synthase (EC 2.3.3.5). Genes: prpC (MLAC_07220, A0A1X1Y8P0)
  oxaloacetate + acetyl-CoA + H2O = citrate + CoA + H(+) [RHEA:16845]
  propanoyl-CoA + oxaloacetate + H2O = (2S,3S)-2-methylcitrate + CoA + H(+) [RHEA:23780]
Step 2 of 2: aconitate hydratase (EC 4.2.1.3); 2-methylisocitrate dehydratase (EC 4.2.1.99). Genes: acn (MLAC_13420, A0A7I7NHZ0)
  citrate = D-threo-isocitrate [RHEA:10336]
  (2S,3R)-3-hydroxybutane-1,2,3-tricarboxylate = 2-methyl-cis-aconitate + H2O [RHEA:17941]

Not placed at a step:
Other members. Genes: citA (MLAC_03800, A0A7I7NEI1)
